# RNA processing > RNA export > receptor-mediated nuclear transport > cargo adapter protein activities > snRNA export adaptor (PHAX)

Organism: Marchantia polymorpha
Source: MapMan bin assignment (MapMan store resource 538)

Genes assigned to this bin (1):
- mapoly0091s0021

Identifier: 16.3.1.2.2
Parent bin: RNA processing > RNA export > receptor-mediated nuclear transport > cargo adapter protein activities
